Regulon: RrC585_p5 targets
Species: Raphanus raphanistrum
Database: PlantRegMap
Method: promoter scan with the factor's binding motif, no further support

Genes with the motif in their promoter (1907):
RrC3083_p3, RrC203_p2, RrC2856_p2, RrC9048_p2, RrC294_p1, RrC9917_p2, RrC13920_p1, RrC2522_p1, RrC19651_p1, RrC545_p3, RrC2671_p1, RrC35568_p1, RrC5282_p3, RrC7206_p2, RrC5386_p1, RrC823_p2, RrC4969_p3, RrC2937_p1, RrC330_p2, RrC348_p5, RrC11297_p1, RrC4899_p1, RrC5432_p6, RrC9879_p1, RrC2111_p2,
RrC23498_p1, RrC8507_p1, RrC11281_p1, RrC1469_p5, RrC177_p2, RrC763_p4, RrC5595_p1, RrC9156_p1, RrC3197_p1, RrC935_p3, RrC22450_p2, RrC35235_p1, RrC2098_p2, RrC579_p1, RrC426_p4, RrC15794_p1, RrC375_p4, RrC13310_p2, RrC5149_p1, RrC7304_p1, RrC12130_p1, RrC6220_p1, RrC14538_p1, RrC217_p3, RrC9050_p2,
RrC1971_p3, RrC23446_p2, RrC7320_p1, RrC11879_p1, RrC13042_p1, RrC1952_p1, RrC3247_p1, RrC11812_p1, RrC882_p3, RrC10764_p1, RrC183_p1, RrC1058_p3, RrC2639_p4, RrC21893_p1, RrC8915_p1, RrC278_p3, RrC48_p8, RrC333_p5, RrC27268_p1, RrC395_p2, RrC2026_p2, RrC8414_p3, RrC1414_p2, RrC2312_p4, RrC681_p1,
RrC37_p2, RrC1141_p2, RrC2314_p2, RrC10366_p1, RrC1219_p2, RrC11768_p1, RrC10824_p1, RrC4522_p1, RrC1756_p2, RrC9773_p1, RrC1487_p1, RrC1161_p3, RrC21094_p1, RrC5580_p1, RrC5651_p3, RrC7379_p1, RrC2777_p3, RrC4294_p1, RrC3842_p2, RrC3240_p3, RrC22108_p1, RrC3639_p2, RrC1031_p3, RrC7787_p1, RrC917_p3,
RrC418_p3, RrC37_p10, RrC5597_p1, RrC534_p4, RrC10975_p1, RrC9710_p2, RrC357_p10, RrC3615_p1, RrC12015_p2, RrC324_p2, RrC3327_p1, RrC1299_p4, RrC2534_p1, RrC5376_p3, RrC15342_p1, RrC14262_p1, RrC8685_p1, RrC3895_p1, RrC7734_p1, RrC6694_p4, RrC8614_p1, RrC507_p1, RrC1132_p2, RrC16188_p2, RrC12704_p2,
RrC255_p5, RrC11137_p1, RrC6286_p3, RrC996_p3, RrC1655_p3, RrC3750_p2, RrC1886_p1, RrC8915_p2, RrC26962_p1, RrC281_p5, RrC15220_p1, RrC3544_p1, RrC11029_p1, RrC2745_p2, RrC2761_p1, RrC1382_p3, RrC9028_p2, RrC11934_p1, RrC17316_p1, RrC8631_p1, RrC9522_p2, RrC6094_p1, RrC45_p14, RrC5470_p1, RrC706_p3,
RrC14993_p1, RrC1400_p1, RrC960_p2, RrC500_p3, RrC873_p5, RrC2313_p4, RrC8351_p1, RrC77_p10, RrC1665_p2, RrC9752_p2, RrC459_p1, RrC10776_p1, RrC2473_p2, RrC2505_p2, RrC1708_p2, RrC1876_p3, RrC3380_p3, RrC25297_p1, RrC5423_p3, RrC6244_p1, RrC2328_p1, RrC550_p3, RrC26_p16, RrC6321_p1, RrC2146_p3,
RrC54_p2, RrC4037_p2, RrC8131_p3, RrC21182_p1, RrC1635_p1, RrC18642_p1, RrC3936_p3, RrC9346_p1, RrC4585_p2, RrC15828_p1, RrC18996_p1, RrC13534_p1, RrC4525_p1, RrC5705_p2, RrC359_p7, RrC6089_p1, RrC761_p5, RrC1992_p5, RrC8582_p1, RrC11552_p2, RrC12438_p1, RrC1310_p3, RrC2888_p1, RrC8786_p2, RrC2660_p1,
RrC23439_p2, RrC9221_p1, RrC127_p11, RrC2660_p4, RrC535_p4, RrC157_p9, RrC15229_p1, RrC7921_p4, RrC9127_p1, RrC4496_p1, RrC1534_p1, RrC794_p3, RrC19065_p1, RrC2763_p2, RrC1097_p2, RrC11373_p2, RrC11828_p1, RrC675_p7, RrC12353_p1, RrC1742_p1, RrC651_p4, RrC4675_p2, RrC17367_p1, RrC146_p3, RrC6124_p1,
RrC2431_p2, RrC774_p3, RrC10101_p1, RrC3774_p1, RrC406_p5, RrC11519_p3, RrC46877_p1, RrC7297_p1, RrC3284_p2, RrC736_p2, RrC125_p3, RrC2357_p1, RrC4973_p2, RrC14452_p1, RrC150_p6, RrC2161_p2, RrC3465_p2, RrC97_p2, RrC777_p6, RrC4834_p2, RrC3440_p3, RrC7474_p1, RrC23696_p1, RrC1179_p1, RrC10178_p1,
RrC795_p7, RrC7975_p1, RrC200_p5, RrC347_p8, RrC3722_p2, RrC19069_p1, RrC6194_p2, RrC1811_p5, RrC308_p6, RrC3167_p2, RrC524_p5, RrC18165_p1, RrC7626_p2, RrC411_p7, RrC2165_p3, RrC2817_p1, RrC24434_p1, RrC5208_p2, RrC17410_p1, RrC585_p1, RrC2036_p3, RrC1566_p2, RrC1_p9, RrC23219_p1, RrC17436_p1,
RrC11345_p1, RrC1493_p1, RrC8123_p2, RrC9853_p2, RrC1104_p5, RrC1418_p4, RrC625_p2, RrC5167_p2, RrC10031_p1, RrC8419_p2, RrC1350_p4, RrC9301_p1, RrC37080_p1, RrC315_p7, RrC1085_p1, RrC92_p3, RrC5154_p2, RrC448_p3, RrC119_p4, RrC1305_p1, RrC228_p6, RrC4118_p2, RrC1754_p6, RrC7207_p2, RrC2031_p2,
RrC2837_p1, RrC2624_p3, RrC5813_p1, RrC135_p7, RrC2319_p2, RrC6355_p2, RrC357_p2, RrC24641_p1, RrC5323_p1, RrC2504_p1, RrC48_p17, RrC15977_p1, RrC301_p2, RrC138_p2, RrC1807_p3, RrC18784_p1, RrC2123_p2, RrC7405_p2, RrC8767_p2, RrC2170_p4, RrC6257_p2, RrC10242_p1, RrC12548_p1, RrC14437_p2, RrC2592_p1,
RrC1414_p1, RrC8422_p1, RrC5395_p1, RrC4744_p1, RrC7817_p2, RrC3371_p3, RrC2775_p1, RrC114_p5, RrC33998_p1, RrC346_p3, RrC695_p4, RrC556_p3, RrC1315_p4, RrC10_p11, RrC1748_p4, RrC7508_p1, RrC1571_p2, RrC1301_p1, RrC5734_p3, RrC4339_p3, RrC3326_p2, RrC2895_p1, RrC6199_p2, RrC18291_p1, RrC3037_p2,
RrC7578_p2, RrC17009_p1, RrC169_p12, RrC15676_p1, RrC11233_p1, RrC7224_p1, RrC10288_p1, RrC16317_p1, RrC4357_p1, RrC17143_p1, RrC11126_p1, RrC68_p4, RrC4350_p2, RrC6690_p1, RrC4004_p1, RrC828_p1, RrC14586_p1, RrC10425_p1, RrC7292_p1, RrC12144_p2, RrC19444_p1, RrC83_p9, RrC8470_p1, RrC6870_p2, RrC5223_p1,
RrC27313_p1, RrC5777_p3, RrC2177_p3, RrC10260_p2, RrC1394_p2, RrC255_p4, RrC22262_p1, RrC2763_p1, RrC455_p3, RrC397_p4, RrC2245_p2, RrC12039_p1, RrC24157_p1, RrC4523_p2, RrC4230_p1, RrC5212_p1, RrC455_p4, RrC9560_p4, RrC44_p6, RrC7272_p2, RrC12626_p2, RrC19300_p1, RrC1178_p1, RrC1890_p2, RrC569_p1,
RrC13212_p2, RrC13002_p1, RrC24368_p1, RrC2931_p3, RrC7976_p1, RrC412_p7, RrC23852_p1, RrC24723_p1, RrC4113_p2, RrC2932_p2, RrC4817_p3, RrC740_p2, RrC645_p6, RrC19620_p1, RrC14452_p2, RrC22676_p1, RrC644_p2, RrC10991_p1, RrC1975_p3, RrC2991_p3, RrC6475_p3, RrC1699_p3, RrC4118_p3, RrC7264_p1, RrC6779_p1,
RrC4093_p2, RrC6126_p1, RrC550_p4, RrC14185_p1, RrC3134_p4, RrC14130_p1, RrC3776_p1, RrC17368_p1, RrC3413_p1, RrC20937_p1, RrC1248_p1, RrC5373_p1, RrC37_p3, RrC13076_p1, RrC1229_p1, RrC6_p4, RrC880_p4, RrC10012_p1, RrC3090_p2, RrC14070_p1, RrC3690_p2, RrC4186_p2, RrC12186_p1, RrC16414_p2, RrC2333_p1,
RrC1697_p3, RrC199_p15, RrC3072_p1, RrC7130_p2, RrC516_p2, RrC8930_p1, RrC5574_p2, RrC102_p5, RrC1815_p1, RrC103_p3, RrC22902_p1, RrC3488_p3, RrC5465_p2, RrC4365_p3, RrC5097_p3, RrC29208_p1, RrC14725_p1, RrC1256_p1, RrC17779_p1, RrC1461_p2, RrC8535_p1, RrC9070_p1, RrC2990_p3, RrC507_p2, RrC7073_p2,
RrC1525_p4, RrC3782_p3, RrC6861_p2, RrC3906_p1, RrC2793_p2, RrC19775_p1, RrC1819_p3, RrC4613_p2, RrC8815_p1, RrC992_p4, RrC4928_p1, RrC2759_p1, RrC78_p4, RrC809_p2, RrC1709_p1, RrC7454_p2, RrC16565_p2, RrC5350_p1, RrC9392_p3, RrC5865_p3, RrC8468_p2, RrC1433_p2, RrC18970_p1, RrC918_p2, RrC2193_p1,
RrC3448_p3, RrC3307_p3, RrC13746_p2, RrC8937_p1, RrC76_p10, RrC8_p5, RrC1118_p3, RrC12510_p2, RrC65_p6, RrC161_p3, RrC299_p2, RrC3722_p1, RrC34943_p1, RrC5510_p4, RrC14596_p1, RrC1782_p2, RrC346_p2, RrC85_p8, RrC8383_p1, RrC546_p1, RrC2837_p3, RrC1201_p5, RrC13701_p1, RrC2200_p4, RrC12120_p2,
RrC27266_p1, RrC16910_p2, RrC3586_p5, RrC4775_p1, RrC227_p4, RrC3666_p1, RrC8317_p2, RrC557_p3, RrC5815_p1, RrC454_p6, RrC10383_p1, RrC658_p2, RrC155_p3, RrC1821_p3, RrC559_p3, RrC5438_p5, RrC24881_p1, RrC14016_p1, RrC19246_p2, RrC1651_p5, RrC52_p7, RrC13907_p2, RrC2418_p1, RrC23647_p1, RrC5272_p1,
RrC2040_p3, RrC4817_p2, RrC655_p5, RrC17858_p1, RrC1906_p1, RrC4729_p3, RrC5171_p1, RrC2049_p7, RrC2254_p2, RrC4304_p1, RrC4758_p2, RrC13499_p1, RrC6195_p2, RrC1561_p6, RrC605_p2, RrC7715_p1, RrC2543_p1, RrC2851_p2, RrC178_p9, RrC394_p8, RrC1279_p1, RrC14985_p1, RrC4714_p2, RrC4007_p2, RrC1432_p6,
RrC619_p4, RrC730_p2, RrC1118_p5, RrC4715_p1, RrC743_p3, RrC170_p7, RrC241_p6, RrC146_p2, RrC5318_p3, RrC392_p3, RrC15945_p1, RrC1301_p4, RrC43_p7, RrC45135_p1, RrC4567_p1, RrC86_p8, RrC4196_p1, RrC9481_p1, RrC11280_p1, RrC2647_p1, RrC4150_p1, RrC3602_p1, RrC397_p5, RrC1338_p3, RrC183_p8,
RrC15453_p1, RrC3782_p4, RrC6695_p1, RrC5357_p1, RrC430_p2, RrC2287_p2, RrC6861_p4, RrC878_p4, RrC1885_p4, RrC4330_p2, RrC2018_p1, RrC24376_p1, RrC7130_p1, RrC3763_p2, RrC2863_p1, RrC987_p4, RrC1543_p4, RrC147_p9, RrC9090_p1, RrC479_p1, RrC12124_p3, RrC7_p12, RrC14346_p1, RrC2153_p2, RrC21660_p1,
RrC21855_p1, RrC13048_p1, RrC5700_p1, RrC1982_p4, RrC21411_p1, RrC19484_p1, RrC1427_p1, RrC16203_p2, RrC3034_p2, RrC6982_p3, RrC1862_p4, RrC14727_p1, RrC777_p8, RrC25305_p1, RrC5393_p1, RrC1496_p4, RrC21234_p1, RrC5703_p2, RrC4542_p1, RrC4325_p2, RrC91_p4, RrC1520_p2, RrC1414_p4, RrC140_p3, RrC20441_p2,
RrC907_p6, RrC2182_p2, RrC9365_p1, RrC381_p3, RrC22171_p1, RrC4685_p3, RrC6951_p2, RrC249_p1, RrC16902_p1, RrC7879_p2, RrC10293_p1, RrC9992_p1, RrC25611_p1, RrC9601_p1, RrC231_p8, RrC21718_p1, RrC675_p6, RrC6464_p1, RrC312_p5, RrC5150_p5, RrC470_p5, RrC6787_p2, RrC837_p3, RrC14426_p1, RrC3105_p1,
RrC10064_p1, RrC10560_p1, RrC5208_p1, RrC4964_p2, RrC1771_p1, RrC721_p1, RrC1303_p6, RrC8308_p1, RrC785_p5, RrC3_p12, RrC4121_p1, RrC12_p2, RrC11786_p1, RrC28453_p1, RrC18411_p1, RrC8320_p2, RrC13824_p1, RrC1651_p4, RrC21301_p2, RrC3333_p1, RrC21017_p1, RrC9158_p1, RrC23491_p1, RrC12645_p2, RrC4121_p2,
RrC8615_p1, RrC29137_p1, RrC14437_p3, RrC4965_p1, RrC64262_p1, RrC15_p17, RrC6272_p2, RrC7172_p2, RrC7611_p2, RrC16637_p1, RrC13536_p1, RrC6900_p2, RrC6652_p1, RrC1859_p5, RrC1102_p2, RrC21455_p1, RrC30847_p1, RrC4486_p2, RrC412_p8, RrC9021_p1, RrC5060_p2, RrC6163_p2, RrC1154_p1, RrC6557_p4, RrC66_p2,
RrC1717_p7, RrC1265_p2, RrC484_p4, RrC551_p1, RrC571_p1, RrC23245_p1, RrC626_p1, RrC16901_p1, RrC407_p6, RrC283_p5, RrC20850_p2, RrC8077_p3, RrC6755_p1, RrC2049_p9, RrC11702_p1, RrC4563_p3, RrC12181_p1, RrC19724_p1, RrC17507_p1, RrC7208_p2, RrC8552_p1, RrC9653_p1, RrC50855_p1, RrC1060_p3, RrC6861_p3,
RrC5188_p1, RrC5752_p3, RrC546_p2, RrC1301_p5, RrC13_p12, RrC26529_p1, RrC12077_p1, RrC1659_p1, RrC2856_p3, RrC1077_p3, RrC4613_p3, RrC929_p1, RrC386_p6, RrC2392_p3, RrC14316_p1, RrC188_p5, RrC424_p1, RrC8310_p2, RrC622_p3, RrC2666_p1, RrC8490_p1, RrC28999_p1, RrC7198_p1, RrC4625_p1, RrC763_p5,
RrC6560_p1, RrC4871_p2, RrC742_p7, RrC693_p8, RrC433_p1, RrC1180_p5, RrC229_p10, RrC9211_p2, RrC2145_p1, RrC992_p5, RrC1881_p3, RrC165_p9, RrC2855_p2, RrC13676_p1, RrC5475_p3, RrC27681_p1, RrC23154_p1, RrC10353_p1, RrC4714_p1, RrC519_p5, RrC4503_p2, RrC4218_p1, RrC4241_p1, RrC26138_p1, RrC307_p1,
RrC13802_p1, RrC6782_p1, RrC27869_p1, RrC5060_p3, RrC4506_p1, RrC5082_p3, RrC3662_p1, RrC2428_p3, RrC301_p1, RrC3714_p2, RrC1656_p1, RrC2887_p4, RrC13620_p1, RrC169_p11, RrC791_p1, RrC6982_p4, RrC3607_p2, RrC7030_p3, RrC15935_p1, RrC23351_p1, RrC5998_p2, RrC1040_p6, RrC7308_p1, RrC13500_p2, RrC9919_p1,
RrC7337_p1, RrC1965_p1, RrC348_p6, RrC2750_p1, RrC2010_p6, RrC905_p6, RrC6027_p3, RrC1801_p2, RrC6956_p2, RrC794_p4, RrC1079_p2, RrC1758_p5, RrC7061_p1, RrC5686_p1, RrC824_p5, RrC170_p10, RrC307_p5, RrC11577_p1, RrC8922_p1, RrC1404_p2, RrC28718_p1, RrC1158_p2, RrC11424_p3, RrC7642_p1, RrC34307_p1,
RrC4054_p2, RrC2116_p4, RrC848_p4, RrC2073_p2, RrC11329_p1, RrC3991_p5, RrC6025_p1, RrC13229_p1, RrC435_p3, RrC9818_p1, RrC3982_p4, RrC2669_p1, RrC4272_p1, RrC4828_p1, RrC27150_p1, RrC252_p6, RrC1389_p1, RrC18166_p1, RrC376_p8, RrC14648_p1, RrC1519_p2, RrC3783_p3, RrC2559_p2, RrC9220_p1, RrC212_p3,
RrC1205_p3, RrC420_p5, RrC79_p10, RrC2273_p1, RrC8877_p1, RrC22967_p1, RrC7314_p1, RrC5747_p2, RrC483_p2, RrC910_p1, RrC22885_p1, RrC4953_p3, RrC11711_p2, RrC12107_p1, RrC5177_p2, RrC1518_p7, RrC2883_p2, RrC812_p6, RrC11051_p1, RrC1348_p1, RrC1303_p4, RrC18999_p1, RrC4741_p1, RrC2494_p1, RrC1099_p6,
RrC6187_p1, RrC5964_p3, RrC4198_p1, RrC1344_p2, RrC12394_p1, RrC13465_p1, RrC1072_p3, RrC8411_p1, RrC8641_p1, RrC2055_p3, RrC1446_p2, RrC2016_p2, RrC3368_p2, RrC707_p2, RrC5960_p3, RrC1378_p3, RrC16801_p1, RrC1592_p1, RrC740_p4, RrC2237_p2, RrC4955_p3, RrC5585_p2, RrC11173_p1, RrC6215_p3, RrC942_p2,
RrC527_p4, RrC1443_p1, RrC293_p3, RrC9706_p1, RrC55_p2, RrC15748_p2, RrC21587_p1, RrC5258_p1, RrC2899_p4, RrC21204_p1, RrC1652_p2, RrC2003_p1, RrC1065_p3, RrC4997_p1, RrC31020_p1, RrC4195_p1, RrC9194_p1, RrC736_p3, RrC15320_p1, RrC1254_p2, RrC3153_p5, RrC12312_p1, RrC2013_p1, RrC22414_p1, RrC10657_p1,
RrC5625_p2, RrC10617_p2, RrC3018_p1, RrC4423_p1, RrC3956_p2, RrC12812_p2, RrC30638_p1, RrC5971_p1, RrC570_p5, RrC4370_p3, RrC5309_p1, RrC12138_p1, RrC4249_p1, RrC321_p5, RrC8874_p1, RrC3027_p4, RrC3703_p3, RrC6065_p1, RrC616_p4, RrC555_p5, RrC2311_p2, RrC17659_p1, RrC6820_p2, RrC8861_p1, RrC645_p4,
RrC16079_p1, RrC167_p3, RrC7158_p2, RrC3933_p2, RrC7037_p2, RrC19013_p1, RrC638_p5, RrC1307_p5, RrC1724_p6, RrC2092_p1, RrC1300_p2, RrC20390_p1, RrC14404_p1, RrC7266_p1, RrC148_p9, RrC4187_p1, RrC12140_p1, RrC6622_p1, RrC82_p3, RrC11895_p1, RrC8867_p3, RrC8339_p1, RrC4929_p3, RrC272_p4, RrC24749_p1,
RrC1063_p1, RrC5203_p1, RrC19425_p1, RrC4399_p3, RrC2126_p2, RrC1496_p5, RrC667_p2, RrC6407_p1, RrC1482_p3, RrC2305_p2, RrC933_p2, RrC8823_p2, RrC12_p4, RrC9641_p2, RrC19206_p2, RrC32_p7, RrC1008_p4, RrC17068_p1, RrC7051_p2, RrC2479_p1, RrC308_p4, RrC53_p10, RrC6974_p1, RrC906_p6, RrC1003_p3,
RrC306_p1, RrC4115_p1, RrC949_p2, RrC2929_p3, RrC6370_p1, RrC1440_p3, RrC6005_p3, RrC11565_p1, RrC19587_p1, RrC1092_p4, RrC1050_p2, RrC1358_p3, RrC1603_p3, RrC5200_p2, RrC198_p6, RrC4857_p1, RrC842_p8, RrC622_p4, RrC1054_p4, RrC1487_p2, RrC3804_p4, RrC20625_p1, RrC10661_p1, RrC59_p1, RrC10430_p1,
RrC48_p4, RrC9111_p1, RrC12199_p2, RrC14968_p1, RrC5747_p1, RrC6409_p2, RrC4924_p5, RrC3919_p3, RrC1211_p5, RrC8662_p4, RrC3800_p3, RrC3711_p1, RrC1996_p1, RrC1014_p1, RrC2777_p2, RrC605_p3, RrC9529_p1, RrC1581_p3, RrC23113_p1, RrC1591_p2, RrC1_p13, RrC6229_p1, RrC3048_p2, RrC6015_p1, RrC1572_p5,
RrC4341_p1, RrC2822_p4, RrC3449_p3, RrC1532_p6, RrC4712_p1, RrC8545_p1, RrC14759_p1, RrC533_p2, RrC12310_p1, RrC2578_p1, RrC841_p1, RrC23075_p1, RrC7398_p2, RrC24874_p1, RrC24129_p1, RrC1266_p6, RrC2141_p1, RrC8088_p2, RrC578_p2, RrC5716_p2, RrC4216_p1, RrC1359_p3, RrC2293_p1, RrC6804_p1, RrC10571_p1,
RrC3262_p3, RrC5763_p1, RrC5657_p4, RrC2397_p6, RrC1485_p3, RrC3825_p1, RrC1767_p3, RrC40422_p1, RrC7294_p2, RrC7690_p1, RrC1482_p4, RrC13066_p2, RrC11454_p1, RrC2625_p3, RrC11211_p2, RrC3038_p1, RrC10507_p1, RrC3852_p1, RrC1849_p2, RrC2537_p2, RrC11322_p1, RrC13693_p1, RrC31866_p1, RrC15_p7, RrC12983_p1,
RrC9593_p1, RrC28399_p1, RrC17927_p1, RrC44_p9, RrC10022_p1, RrC4964_p3, RrC5776_p1, RrC4375_p2, RrC6402_p1, RrC8153_p1, RrC18477_p1, RrC5933_p3, RrC4125_p1, RrC22198_p1, RrC10394_p2, RrC28167_p1, RrC8231_p4, RrC1112_p2, RrC48_p1, RrC20679_p1, RrC6_p10, RrC5352_p1, RrC130_p7, RrC4065_p1, RrC14922_p1,
RrC1891_p5, RrC2724_p1, RrC13220_p1, RrC10042_p1, RrC3674_p2, RrC6544_p1, RrC3297_p1, RrC27687_p1, RrC102_p8, RrC1963_p4, RrC582_p1, RrC467_p4, RrC6506_p1, RrC1771_p3, RrC686_p10, RrC13000_p1, RrC5321_p1, RrC10159_p2, RrC3644_p2, RrC590_p8, RrC4675_p3, RrC7053_p1, RrC2031_p1, RrC3064_p2, RrC1697_p7,
RrC10009_p1, RrC2316_p2, RrC32190_p2, RrC2291_p2, RrC4239_p2, RrC3669_p1, RrC4933_p2, RrC200_p4, RrC2186_p1, RrC10592_p3, RrC438_p4, RrC11660_p1, RrC2546_p4, RrC508_p8, RrC18802_p1, RrC772_p2, RrC198_p2, RrC7049_p2, RrC182_p5, RrC2046_p5, RrC12856_p1, RrC3557_p2, RrC874_p1, RrC416_p10, RrC6984_p1,
RrC7541_p2, RrC5946_p2, RrC590_p2, RrC14120_p1, RrC6055_p1, RrC31920_p1, RrC803_p3, RrC16157_p1, RrC19858_p1, RrC1778_p2, RrC15449_p1, RrC156_p3, RrC6909_p1, RrC964_p3, RrC86_p14, RrC1337_p3, RrC6313_p2, RrC16882_p1, RrC8919_p1, RrC8190_p2, RrC11505_p3, RrC244_p6, RrC5670_p1, RrC7975_p2, RrC14890_p1,
RrC5287_p1, RrC14_p1, RrC1762_p1, RrC27514_p1, RrC8242_p1, RrC1745_p5, RrC9802_p2, RrC8232_p2, RrC2354_p2, RrC5684_p1, RrC4233_p1, RrC11289_p1, RrC266_p5, RrC14167_p3, RrC25447_p2, RrC19589_p1, RrC429_p6, RrC3794_p1, RrC732_p4, RrC255_p7, RrC3246_p1, RrC3513_p1, RrC3195_p2, RrC5432_p5, RrC1886_p5,
RrC1740_p2, RrC14167_p2, RrC2802_p2, RrC3759_p2, RrC1253_p6, RrC1704_p2, RrC1327_p1, RrC23234_p1, RrC953_p5, RrC4968_p2, RrC2534_p3, RrC6261_p2, RrC11723_p2, RrC1782_p5, RrC3886_p5, RrC5357_p2, RrC13894_p1, RrC5885_p1, RrC674_p5, RrC8774_p1, RrC1657_p3, RrC3438_p4, RrC41_p7, RrC141_p8, RrC989_p1,
RrC306_p7, RrC78_p1, RrC6215_p5, RrC12691_p2, RrC10593_p2, RrC7307_p1, RrC905_p2, RrC12673_p1, RrC4319_p3, RrC6882_p1, RrC728_p6, RrC3607_p1, RrC18846_p2, RrC19176_p1, RrC2166_p3, RrC7634_p1, RrC403_p1, RrC6246_p2, RrC20664_p1, RrC1543_p2, RrC19570_p1, RrC2896_p1, RrC5867_p1, RrC10885_p1, RrC1859_p1,
RrC2333_p5, RrC30563_p1, RrC24478_p1, RrC14077_p1, RrC18733_p1, RrC14_p4, RrC3505_p1, RrC10911_p1, RrC3103_p5, RrC780_p3, RrC2161_p3, RrC6996_p2, RrC351_p5, RrC36479_p1, RrC857_p1, RrC10083_p2, RrC2_p9, RrC6672_p1, RrC6684_p2, RrC9033_p1, RrC2_p21, RrC15394_p1, RrC32190_p1, RrC8368_p2, RrC799_p6,
RrC998_p6, RrC1602_p5, RrC372_p6, RrC32957_p1, RrC6118_p1, RrC1468_p2, RrC2135_p1, RrC15148_p1, RrC21350_p1, RrC2140_p2, RrC2658_p2, RrC4188_p3, RrC1013_p6, RrC6934_p2, RrC10971_p2, RrC6261_p1, RrC43812_p1, RrC3523_p3, RrC541_p5, RrC5762_p1, RrC965_p4, RrC3831_p3, RrC25651_p1, RrC12379_p1, RrC2197_p1,
RrC10307_p1, RrC50_p9, RrC4935_p2, RrC16577_p1, RrC3312_p1, RrC48677_p1, RrC4356_p2, RrC10728_p2, RrC6704_p2, RrC12493_p1, RrC1554_p3, RrC3135_p2, RrC568_p3, RrC13500_p1, RrC1555_p2, RrC1376_p3, RrC21674_p1, RrC1027_p3, RrC6263_p1, RrC5422_p1, RrC1361_p2, RrC515_p4, RrC3181_p2, RrC1755_p5, RrC1071_p1,
RrC2014_p2, RrC1718_p1, RrC4733_p1, RrC349_p5, RrC1605_p3, RrC310_p1, RrC5127_p3, RrC3806_p1, RrC5133_p3, RrC30774_p1, RrC3259_p1, RrC5054_p2, RrC7821_p2, RrC945_p2, RrC349_p2, RrC10654_p1, RrC5652_p1, RrC43_p5, RrC1090_p4, RrC7466_p2, RrC2453_p1, RrC1193_p2, RrC13247_p1, RrC9520_p1, RrC17015_p1,
RrC8440_p2, RrC823_p6, RrC497_p8, RrC19111_p1, RrC1203_p1, RrC121_p12, RrC1087_p1, RrC4212_p1, RrC6829_p1, RrC5675_p1, RrC604_p7, RrC17169_p1, RrC61_p7, RrC2331_p1, RrC120_p10, RrC2473_p3, RrC27163_p1, RrC4795_p1, RrC605_p6, RrC21045_p2, RrC3704_p1, RrC2978_p1, RrC11635_p1, RrC1231_p3, RrC22_p11,
RrC16203_p1, RrC13881_p1, RrC18402_p1, RrC815_p7, RrC2691_p3, RrC2849_p1, RrC735_p2, RrC2368_p4, RrC1445_p3, RrC9967_p2, RrC610_p6, RrC43073_p1, RrC20830_p1, RrC13488_p1, RrC9498_p1, RrC106_p1, RrC2635_p4, RrC3743_p1, RrC1155_p2, RrC9042_p1, RrC6457_p1, RrC1880_p3, RrC2939_p2, RrC4905_p1, RrC9220_p2,
RrC8053_p1, RrC15436_p1, RrC2394_p1, RrC4742_p4, RrC6710_p1, RrC4013_p3, RrC12747_p1, RrC6417_p1, RrC2531_p2, RrC625_p3, RrC7020_p2, RrC2287_p3, RrC16_p7, RrC11131_p1, RrC5497_p1, RrC7898_p3, RrC9701_p1, RrC5451_p2, RrC136_p3, RrC1939_p2, RrC5808_p3, RrC1013_p7, RrC2242_p2, RrC718_p7, RrC169_p7,
RrC4719_p1, RrC752_p4, RrC3835_p2, RrC191_p5, RrC3284_p3, RrC11267_p1, RrC2157_p3, RrC1040_p5, RrC2846_p3, RrC903_p2, RrC119_p3, RrC14731_p1, RrC170_p6, RrC602_p1, RrC5739_p1, RrC10630_p1, RrC990_p6, RrC105_p3, RrC11718_p1, RrC15006_p1, RrC16287_p1, RrC701_p4, RrC27111_p1, RrC4847_p2, RrC16767_p1,
RrC1711_p5, RrC19836_p1, RrC181_p8, RrC8465_p3, RrC7018_p1, RrC1_p27, RrC3352_p1, RrC2960_p1, RrC814_p6, RrC2093_p4, RrC10220_p1, RrC499_p1, RrC3684_p2, RrC12089_p2, RrC7538_p1, RrC386_p2, RrC7796_p1, RrC2087_p4, RrC102_p13, RrC16571_p2, RrC229_p1, RrC1580_p5, RrC862_p6, RrC2517_p4, RrC552_p1,
RrC597_p4, RrC375_p2, RrC10373_p2, RrC5660_p3, RrC1214_p4, RrC15232_p1, RrC734_p1, RrC6122_p2, RrC2944_p3, RrC2459_p2, RrC10874_p1, RrC9163_p2, RrC4417_p1, RrC322_p7, RrC175_p2, RrC2297_p4, RrC5511_p2, RrC8808_p2, RrC17308_p1, RrC39029_p1, RrC6003_p1, RrC1771_p4, RrC3669_p3, RrC487_p3, RrC3281_p4,
RrC7761_p1, RrC13764_p2, RrC396_p13, RrC19406_p1, RrC1014_p3, RrC2067_p2, RrC5809_p1, RrC1438_p3, RrC1947_p1, RrC3117_p3, RrC5857_p2, RrC1185_p1, RrC10792_p2, RrC272_p7, RrC384_p5, RrC2572_p4, RrC3370_p2, RrC23003_p1, RrC8313_p1, RrC1984_p2, RrC120_p5, RrC3953_p2, RrC752_p1, RrC22672_p1, RrC998_p5,
RrC892_p7, RrC5594_p3, RrC11268_p1, RrC12655_p1, RrC5907_p2, RrC2100_p3, RrC1847_p3, RrC274_p3, RrC8545_p2, RrC14626_p1, RrC9751_p3, RrC563_p1, RrC90_p8, RrC368_p2, RrC3953_p1, RrC3_p8, RrC1672_p3, RrC5410_p2, RrC7493_p1, RrC5900_p3, RrC12317_p2, RrC9006_p1, RrC4751_p2, RrC120_p1, RrC10394_p1,
RrC21745_p1, RrC1473_p4, RrC160_p4, RrC1088_p5, RrC1606_p4, RrC1303_p2, RrC493_p1, RrC2395_p2, RrC14949_p1, RrC29960_p1, RrC3100_p2, RrC51_p3, RrC2533_p3, RrC838_p3, RrC4222_p2, RrC3670_p1, RrC29277_p1, RrC1443_p5, RrC25963_p1, RrC7495_p1, RrC12216_p1, RrC173_p5, RrC18160_p1, RrC3393_p1, RrC832_p6,
RrC9262_p1, RrC2422_p2, RrC1016_p3, RrC212_p5, RrC36_p4, RrC8634_p1, RrC12550_p2, RrC1194_p3, RrC42488_p1, RrC7818_p1, RrC24298_p1, RrC22337_p1, RrC1035_p2, RrC25865_p1, RrC2_p8, RrC12592_p1, RrC27718_p1, RrC1001_p2, RrC12173_p1, RrC2020_p1, RrC2931_p1, RrC5712_p1, RrC7687_p4, RrC18288_p1, RrC8765_p2,
RrC18596_p1, RrC6058_p2, RrC379_p1, RrC636_p4, RrC269_p4, RrC9927_p1, RrC613_p3, RrC522_p6, RrC5113_p1, RrC4109_p1, RrC3017_p4, RrC8461_p2, RrC1636_p3, RrC4153_p1, RrC1607_p3, RrC2898_p1, RrC38_p6, RrC2004_p2, RrC515_p3, RrC7931_p1, RrC633_p2, RrC2539_p3, RrC5613_p1, RrC6350_p1, RrC6975_p1,
RrC285_p5, RrC2354_p3, RrC1663_p3, RrC3093_p2, RrC11070_p1, RrC878_p2, RrC4993_p2, RrC2660_p2, RrC3664_p1, RrC1118_p4, RrC4502_p1, RrC11023_p2, RrC19630_p1, RrC678_p4, RrC36009_p1, RrC6408_p2, RrC4478_p2, RrC1595_p2, RrC7294_p1, RrC1659_p4, RrC15649_p1, RrC1319_p3, RrC1558_p2, RrC5371_p1, RrC19082_p1,
RrC10817_p2, RrC4242_p2, RrC1788_p3, RrC778_p5, RrC1811_p2, RrC24602_p1, RrC6170_p3, RrC9089_p1, RrC4614_p1, RrC3015_p3, RrC614_p7, RrC2070_p1, RrC4656_p1, RrC8_p10, RrC383_p4, RrC6701_p2, RrC5389_p1, RrC5611_p2, RrC18119_p2, RrC20168_p1, RrC4970_p1, RrC3009_p1, RrC2773_p6, RrC15713_p1, RrC9411_p1,
RrC922_p2, RrC1543_p3, RrC106_p5, RrC532_p1, RrC828_p5, RrC4366_p1, RrC675_p5, RrC2120_p3, RrC845_p5, RrC2091_p2, RrC832_p8, RrC48541_p1, RrC3612_p2, RrC15530_p1, RrC12679_p1, RrC300_p4, RrC3138_p3, RrC292_p11, RrC2814_p3, RrC5602_p2, RrC1416_p3, RrC48_p11, RrC18607_p1, RrC25516_p1, RrC6068_p2,
RrC7494_p1, RrC2831_p4, RrC183_p6, RrC259_p7, RrC4847_p1, RrC727_p4, RrC6922_p1, RrC3424_p1, RrC778_p6, RrC2881_p3, RrC10738_p1, RrC434_p2, RrC4545_p1, RrC21708_p1, RrC2776_p1, RrC11552_p1, RrC22192_p1, RrC23929_p1, RrC1752_p3, RrC14886_p1, RrC5329_p1, RrC6485_p3, RrC1155_p3, RrC1142_p2, RrC13266_p1,
RrC527_p3, RrC8397_p2, RrC3311_p2, RrC8167_p1, RrC17783_p1, RrC2480_p5, RrC959_p8, RrC427_p6, RrC8529_p2, RrC1664_p5, RrC1_p4, RrC11858_p2, RrC10137_p1, RrC6314_p1, RrC9733_p2, RrC382_p8, RrC700_p3, RrC7200_p1, RrC4240_p2, RrC2067_p5, RrC1118_p2, RrC2010_p4, RrC11386_p2, RrC3035_p2, RrC11272_p1,
RrC4587_p3, RrC1854_p3, RrC9478_p1, RrC812_p2, RrC3553_p3, RrC80_p13, RrC8541_p1, RrC4008_p1, RrC3391_p1, RrC546_p5, RrC11978_p1, RrC27943_p1, RrC2300_p5, RrC769_p4, RrC16347_p1, RrC21879_p1, RrC12245_p1, RrC2395_p3, RrC11666_p1, RrC740_p3, RrC7587_p1, RrC5774_p1, RrC2490_p2, RrC10376_p2, RrC5155_p1,
RrC3082_p4, RrC273_p3, RrC4243_p2, RrC6215_p4, RrC6912_p1, RrC9230_p2, RrC9546_p1, RrC703_p1, RrC9499_p2, RrC3457_p1, RrC2514_p4, RrC1287_p3, RrC39778_p1, RrC1537_p2, RrC4193_p3, RrC5434_p1, RrC15136_p2, RrC28708_p1, RrC5648_p3, RrC15034_p1, RrC11952_p1, RrC14061_p1, RrC667_p1, RrC6701_p1, RrC5993_p5,
RrC1985_p5, RrC799_p7, RrC2600_p2, RrC14864_p1, RrC7330_p2, RrC3028_p4, RrC457_p8, RrC10896_p3, RrC169_p13, RrC8649_p2, RrC18698_p1, RrC2498_p5, RrC3902_p2, RrC2780_p3, RrC5233_p1, RrC706_p4, RrC2778_p5, RrC700_p2, RrC32510_p1, RrC9502_p1, RrC181_p4, RrC525_p7, RrC4765_p1, RrC3834_p1, RrC1041_p3,
RrC6399_p1, RrC6877_p2, RrC222_p2, RrC2900_p2, RrC12415_p1, RrC6870_p1, RrC23831_p1, RrC7015_p1, RrC4232_p1, RrC10075_p2, RrC4447_p3, RrC3116_p3, RrC947_p6, RrC18583_p1, RrC10925_p1, RrC1998_p1, RrC253_p4, RrC4165_p1, RrC5021_p2, RrC25945_p1, RrC11344_p1, RrC19290_p1, RrC908_p9, RrC3674_p1, RrC2501_p5,
RrC16749_p1, RrC156_p4, RrC3331_p1, RrC600_p1, RrC5351_p2, RrC15881_p1, RrC1016_p4
